# Carbon fixation in photosynthetic organisms - Galbibacter sp. BG1
KEGG pathway gaa00710
Organism: Galbibacter sp. BG1 (Prokaryotes > Bacteria > Bacteroidota > Galbibacter)
Derived from the reference map by orthology, which does not show that the pathway is active here.
Only part of this genome's gene assignments is listed here.
Class: Metabolism > Energy metabolism

CAM (Crassulacean acid metabolism), dark (module M00168, complete in this genome):
Step 1: Phosphoenolpyruvate + CO2 => Oxaloacetate. Orthophosphate + Oxaloacetate <=> H2O + Phosphoenolpyruvate + CO2 (R00345, EC 4.1.1.31). Catalysed by phosphoenolpyruvate carboxylase: HX109_13700.
Step 2: Oxaloacetate => (S)-Malate. (S)-Malate + NAD+ <=> Oxaloacetate + NADH + H+ (R00342, EC 1.1.1.37). Catalysed by malate dehydrogenase: mdh (HX109_11075).

Reductive pentose phosphate cycle (Calvin cycle) (module M00165, partly present):
Step 1: CO2 + D-Ribulose 1,5-bisphosphate => 3-Phospho-D-glycerate. Reaction R00024.
Step 2: 3-Phospho-D-glycerate => 3-Phospho-D-glyceroyl phosphate. ATP + 3-Phospho-D-glycerate <=> ADP + 3-Phospho-D-glyceroyl phosphate (R01512, EC 2.7.2.3). Catalysed by phosphoglycerate kinase: HX109_05650.
Step 3: 3-Phospho-D-glyceroyl phosphate => D-Glyceraldehyde 3-phosphate. D-Glyceraldehyde 3-phosphate + Orthophosphate + NAD+ <=> 3-Phospho-D-glyceroyl phosphate + NADH + H+ (R01061, EC 1.2.1.12). Catalysed by glyceraldehyde 3-phosphate dehydrogenase (phosphorylating): HX109_01360, gap (HX109_01500), gap (HX109_09120).
Step 4: D-Glyceraldehyde 3-phosphate <=> Glycerone phosphate (R01015, EC 5.3.1.1). Catalysed by triosephosphate isomerase (TIM): HX109_15055.
Step 5: D-Glyceraldehyde 3-phosphate + Glycerone phosphate => D-Fructose 1,6-bisphosphate. D-Fructose 1,6-bisphosphate <=> Glycerone phosphate + D-Glyceraldehyde 3-phosphate (R01068, EC 4.1.2.13). Catalysed by fructose-bisphosphate aldolase, class II: fbaA (HX109_09915).
Step 6: D-Fructose 1,6-bisphosphate => D-Fructose 6-phosphate. D-Fructose 1,6-bisphosphate + H2O <=> D-Fructose 6-phosphate + Orthophosphate (R00762, EC 3.1.3.11). Catalysed by fructose-1,6-bisphosphatase I: fbp (HX109_08075).
Step 7: D-Fructose 6-phosphate + D-Glyceraldehyde 3-phosphate <=> D-Erythrose 4-phosphate + D-Xylulose 5-phosphate (R01067, EC 2.2.1.1). Catalysed by transketolase: HX109_01835, HX109_01840.
Step 8: D-Erythrose 4-phosphate + Glycerone phosphate => Sedoheptulose 1,7-bisphosphate. Sedoheptulose 1,7-bisphosphate <=> Glycerone phosphate + D-Erythrose 4-phosphate (R01829, EC 4.1.2.13). Catalysed by fructose-bisphosphate aldolase, class II: fbaA.
Step 9: From the product of step 7: D-Erythrose 4-phosphate + D-Fructose 6-phosphate => Sedoheptulose 7-phosphate + D-Glyceraldehyde 3-phosphate. Sedoheptulose 7-phosphate + D-Glyceraldehyde 3-phosphate <=> D-Erythrose 4-phosphate + D-Fructose 6-phosphate (R08575, EC 2.2.1.2). Catalysed by transaldolase: fsa (HX109_13725).
Step 10: From the product of step 8: Sedoheptulose 1,7-bisphosphate => Sedoheptulose 7-phosphate. Reaction R01845.
Step 11: Sedoheptulose 7-phosphate + D-Glyceraldehyde 3-phosphate <=> D-Ribose 5-phosphate + D-Xylulose 5-phosphate (R01641, EC 2.2.1.1). Catalysed by transketolase: HX109_01835, HX109_01840.
Step 12: D-Ribose 5-phosphate <=> D-Ribulose 5-phosphate (R01056, EC 5.3.1.6). Catalysed by ribose 5-phosphate isomerase B: rpiB (HX109_05870), HX109_10165.
Step 13: From the product of step 11: D-Xylulose 5-phosphate => D-Ribulose 5-phosphate. D-Ribulose 5-phosphate <=> D-Xylulose 5-phosphate (R01529, EC 5.1.3.1). Catalysed by ribulose-phosphate 3-epimerase: HX109_02120.
Step 14: D-Ribulose 5-phosphate => D-Ribulose 1,5-bisphosphate. Reaction R01523.

Further reactions:
  Oxaloacetate => Phosphoenolpyruvate. ATP + Oxaloacetate <=> ADP + Phosphoenolpyruvate + CO2 (R00341, EC 4.1.1.49). Catalysed by phosphoenolpyruvate carboxykinase (ATP): pckA (HX109_05625).
  (S)-Malate <=> Pyruvate + CO2. (S)-Malate + NADP+ <=> Pyruvate + CO2 + NADPH + H+ (R00216, EC 1.1.1.40). Catalysed by malate dehydrogenase (oxaloacetate-decarboxylating)(NADP+): HX109_07705.

Modules complete in this genome:
  CAM (Crassulacean acid metabolism), dark (M00168)
